Pathway: Limonene and pinene degradation - Xanthomonas arboricola
KEGG pathway xar00903
Organism: Xanthomonas arboricola (Prokaryotes > Bacteria > other Gammaproteobacteria > Xanthomonas)
Genes are placed on KEGG's reference pathway by orthology. The organism may not use every step.
Class: Metabolism > Metabolism of terpenoids and polyketides

[Reactions]
(3S,6R)-6-Isopropenyl-3-methyl-2-oxo-oxepanone => (5R)-6-Hydroxy-5-isopropenyl-2-methylhexanoate. (3S,6R)-6-Isopropenyl-3-methyl-2-oxo-oxepanone + H2O <=> (5R)-6-Hydroxy-5-isopropenyl-2-methylhexanoate (R06391, EC 3.1.1.83). Catalysed by epsilon-lactone hydrolase: XB05_17095.
(4R,7R)-4-Isopropenyl-7-methyl-2-oxo-oxepanone => (3R)-6-Hydroxy-3-isopropenyl-heptanoate. (4R,7R)-4-Isopropenyl-7-methyl-2-oxo-oxepanone + H2O <=> (3R)-6-Hydroxy-3-isopropenyl-heptanoate (R06390, EC 3.1.1.83). Catalysed by epsilon-lactone hydrolase: XB05_17095.
Perillyl aldehyde => Perillic acid. Perillyl aldehyde + H2O + NAD+ <=> Perillic acid + NADH + H+ (R06366, EC 1.2.1.3). Catalysed by aldehyde dehydrogenase (NAD+): XB05_21260.
(3S,6S)-6-Isopropenyl-3-methyl-2-oxo-oxepanone => (5S)-6-Hydroxy-5-isopropenyl-2-methylhexanoate. (3S,6S)-6-Isopropenyl-3-methyl-2-oxo-oxepanone + H2O <=> (5S)-6-Hydroxy-5-isopropenyl-2-methylhexanoate (R06393, EC 3.1.1.83). Catalysed by epsilon-lactone hydrolase: XB05_17095.
(4S,7R)-4-Isopropenyl-7-methyl-2-oxo-oxepanone => (3S)-6-Hydroxy-3-isopropenyl-heptanoate. (4S,7R)-4-Isopropenyl-7-methyl-2-oxo-oxepanone + H2O <=> (3S)-6-Hydroxy-3-isopropenyl-heptanoate (R06392, EC 3.1.1.83). Catalysed by epsilon-lactone hydrolase: XB05_17095.
